Phospholipid biosynthesis in Pseudoclavibacter Marseille-Q3772

Genome GCF_916618895.1 (Actinomycetota); 4 of 8 orthologous groups present.

- PlsC, 1-acyl-sn-glycerol-3-phosphate acyltransferase (COG0204; EC 2.3.1.51): LG370_RS02805 (WP_225751313.1, 234 aa), LG370_RS04820 (WP_225751664.1, 276 aa)
- CdsA, CDP-diglyceride synthetase (COG0575; EC 2.7.7.41): LG370_RS04410 (WP_225751594.1, 328 aa)
- Cls, Phosphatidylserine/phosphatidylglycerophosphate/cardiolipin synthase (COG1502; EC 2.7.8.8): LG370_RS06940 (WP_225752530.1, 516 aa)
- PgsA, Phosphatidylglycerophosphate synthase (COG0558; EC 2.7.8.5): LG370_RS03240 (WP_225751388.1, 207 aa)
Not found in this genome: PlsB (COG2937), Psd (COG0688), PgpA (COG1267), PgpB (COG0671)
